Organism: Burkholderia cenocepacia J2315. Proteins placed by automatic annotation (unreviewed entries).

Sub-pathway: prephenate from chorismate
Step 1 of 1: chorismate mutase (EC 5.4.99.5). Genes: BCAL3004 (B4EBN8)
  chorismate = prephenate [RHEA:13897]
Step 1 of 1: chorismate mutase (EC 5.4.99.5); prephenate dehydratase (EC 4.2.1.51). Genes: pheA (BCAL2954, B4EB44)
  chorismate = prephenate [RHEA:13897]
  prephenate + H(+) = 3-phenylpyruvate + CO2 + H2O [RHEA:21648]

Pathway: prephenate biosynthesis (metabolic intermediate biosynthesis) in Burkholderia cenocepacia J2315.
